Glycerophospholipid metabolism in Colwellia agarivorans QM50 (part 1 of 2)
Subsystem of EMBL GEMs Colwellia agarivorans QM50, a genome-scale metabolic model of Colwellia agarivorans QM50. It holds 204 reactions and 24 genes.
The model file names no subsystems; reactions are grouped by the subsystem or pathway that their identifiers have in BiGG, VMH, KEGG or MetaCyc, so a group may be only a fragment of its pathway.

1. Acyl-(acyl carrier protein):phosphate acyltransferase (C12:0) (ACPPAT120)
   Dodecanoyl-ACP (n-C12:0ACP) + H+ + Phosphate => Acyl carrier protein + Dodecanoly-phosphate (n-C12:0)  (cytosol)
   Genes: WP_076417854.1 and WP_077342838.1

2. Acyl-phosphate:glycerol-3-phosphate acyltransferase (C12:0) (APG3PAT120)
   Dodecanoly-phosphate (n-C12:0) + Glycerol 3-phosphate => 1-dodecanoyl-sn-glycerol 3-phosphate + H+ + Phosphate  (cytosol)
   Genes: WP_077341317.1

3. 1-tetradecanoyl-sn-glycerol 3-phosphate O-acyltransferase (n-C12:0) (AGPAT120), EC 2.3.1.51
   1-dodecanoyl-sn-glycerol 3-phosphate + Dodecanoyl-ACP (n-C12:0ACP) => Acyl carrier protein + 1,2-didodecanoyl-sn-glycerol 3-phosphate  (cytosol)
   Genes: WP_077341390.1

4. CDP-diacylglycerol synthetase (n-C12:0) (DASYN120), EC 2.7.7.41
   CTP + H+ + 1,2-didodecanoyl-sn-glycerol 3-phosphate => CDP-1,2-didodecanoylglycerol + Diphosphate  (cytosol)
   Genes: WP_077337973.1

5. Phosphatidylglycerol synthase (n-C12:0) (PGSA120), EC 2.7.8.5
   CDP-1,2-didodecanoylglycerol + Glycerol 3-phosphate => CMP + H+ + Phosphatidylglycerophosphate (didodecanoyl, n-C12:0)  (cytosol)
   Genes: WP_077342065.1

6. Phosphatidylglycerol phosphate phosphatase (n-C14:0) (PGPP120), EC 3.1.3.27
   H2O + Phosphatidylglycerophosphate (didodecanoyl, n-C12:0) => Phosphatidylglycerol (didodecanoyl, n-C12:0) + Phosphate  (cytosol)
   Genes: WP_077339426.1

7. Phosphatidylserine syntase (n-C12:0) (PSSA120), EC 2.7.8.8
   CDP-1,2-didodecanoylglycerol + L-Serine => CMP + H+ + Phosphatidylserine (didodecanoyl, n-C12:0)  (cytosol)
   Genes: WP_077341222.1 or WP_077343399.1

8. Phosphatidylserine decarboxylase (n-C12:0) (PSD120), EC 4.1.1.65
   H+ + Phosphatidylserine (didodecanoyl, n-C12:0) => CO2 + Phosphatidylethanolamine (didodecanoyl, n-C12:0)  (cytosol)
   Genes: WP_077337844.1 or WP_077338919.1

9. Phosphatidate phosphatase (n-C12:0) (PAPA120)
   H2O + 1,2-didodecanoyl-sn-glycerol 3-phosphate => 1,2-Diacyl-sn-glycerol (didodecanoyl, n-C12:0) + Phosphate  (cytosol)

10. Diacylglycerol kinase (n-C12:0) (DAGK120)
   1,2-Diacyl-sn-glycerol (didodecanoyl, n-C12:0) + ATP => ADP + H+ + 1,2-didodecanoyl-sn-glycerol 3-phosphate  (cytosol)
   Genes: WP_077340885.1

11. Acylphosphatase (C12:0) (APH120)
   Dodecanoly-phosphate (n-C12:0) + H2O => Dodecanoate (n-C12:0) + 2 H+ + Phosphate  (cytosol)
   Genes: WP_077341884.1

12. 2-acyl-glycerophospho-ethanolamine acyltransferase (n-C12:0) (2AGPEAT120)
   2-Acyl-sn-glycero-3-phosphoethanolamine (n-C12:0) + ATP + Dodecanoate (n-C12:0) => AMP + Phosphatidylethanolamine (didodecanoyl, n-C12:0) + Diphosphate  (cytosol)
   Genes: WP_077338729.1

13. 2-acyl-glycerophospho-glycerol acyltransferase (n-C12:0) (2AGPGAT120)
   2-Acyl-sn-glycero-3-phosphoglycerol (n-C12:0) + ATP + Dodecanoate (n-C12:0) => AMP + Phosphatidylglycerol (didodecanoyl, n-C12:0) + Diphosphate  (cytosol)
   Genes: WP_077338729.1

14. Acyl-(acyl carrier protein):phosphate acyltransferase (C14:0) (ACPPAT140)
   H+ + Myristoyl-ACP (n-C14:0ACP) + Phosphate => Acyl carrier protein + Tetradecanoyl-phosphate (n-C14:0)  (cytosol)
   Genes: WP_076417854.1 and WP_077342838.1

15. Acyl-phosphate:glycerol-3-phosphate acyltransferase (C14:0) (APG3PAT140)
   Glycerol 3-phosphate + Tetradecanoyl-phosphate (n-C14:0) => 1-tetradecanoyl-sn-glycerol 3-phosphate + H+ + Phosphate  (cytosol)
   Genes: WP_077341317.1

16. 1-tetradecanoyl-sn-glycerol 3-phosphate O-acyltransferase (n-C14:0) (AGPAT140), EC 2.3.1.51
   1-tetradecanoyl-sn-glycerol 3-phosphate + Myristoyl-ACP (n-C14:0ACP) => Acyl carrier protein + 1,2-ditetradecanoyl-sn-glycerol 3-phosphate  (cytosol)
   Genes: WP_077341390.1

17. CDP-diacylglycerol synthetase (n-C14:0) (DASYN140), EC 2.7.7.41
   CTP + H+ + 1,2-ditetradecanoyl-sn-glycerol 3-phosphate => CDP-1,2-ditetradecanoylglycerol + Diphosphate  (cytosol)
   Genes: WP_077337973.1

18. Phosphatidylglycerol synthase (n-C14:0) (PGSA140)
   CDP-1,2-ditetradecanoylglycerol + Glycerol 3-phosphate => CMP + H+ + Phosphatidylglycerophosphate (ditetradecanoyl, n-C14:0)  (cytosol)
   Genes: WP_077342065.1

19. Phosphatidylglycerol phosphate phosphatase (n-C14:0) (PGPP140)
   H2O + Phosphatidylglycerophosphate (ditetradecanoyl, n-C14:0) => Phosphatidylglycerol (ditetradecanoyl, n-C14:0) + Phosphate  (cytosol)
   Genes: WP_077339426.1

20. Phosphatidylserine syntase (n-C14:0) (PSSA140)
   CDP-1,2-ditetradecanoylglycerol + L-Serine => CMP + H+ + Phosphatidylserine (ditetradecanoyl, n-C14:0)  (cytosol)
   Genes: WP_077343399.1

21. Phosphatidylserine decarboxylase (n-C14:0) (PSD140)
   H+ + Phosphatidylserine (ditetradecanoyl, n-C14:0) => CO2 + Phosphatidylethanolamine (ditetradecanoyl, n-C14:0)  (cytosol)
   Genes: WP_077337844.1 or WP_077338919.1

22. Phosphatidate phosphatase (n-C14:0) (PAPA140)
   H2O + 1,2-ditetradecanoyl-sn-glycerol 3-phosphate => 1,2-Diacyl-sn-glycerol (ditetradecanoyl, n-C14:0) + Phosphate  (cytosol)

23. Diacylglycerol kinase (n-C14:0) (DAGK140)
   1,2-Diacyl-sn-glycerol (ditetradecanoyl, n-C14:0) + ATP => ADP + H+ + 1,2-ditetradecanoyl-sn-glycerol 3-phosphate  (cytosol)
   Genes: WP_077340885.1

24. Acylphosphatase (C14:0) (APH140)
   H2O + Tetradecanoyl-phosphate (n-C14:0) => 2 H+ + Phosphate + Tetradecanoate (n-C14:0)  (cytosol)
   Genes: WP_077341884.1

25. 2-acyl-glycerophospho-ethanolamine acyltransferase (n-C14:0) (2AGPEAT140)
   2-Acyl-sn-glycero-3-phosphoethanolamine (n-C14:0) + ATP + Tetradecanoate (n-C14:0) => AMP + Phosphatidylethanolamine (ditetradecanoyl, n-C14:0) + Diphosphate  (cytosol)
   Genes: WP_077338729.1

26. 2-acyl-glycerophospho-glycerol acyltransferase (n-C14:0) (2AGPGAT140)
   2-Acyl-sn-glycero-3-phosphoglycerol (n-C14:0) + ATP + Tetradecanoate (n-C14:0) => AMP + Phosphatidylglycerol (ditetradecanoyl, n-C14:0) + Diphosphate  (cytosol)
   Genes: WP_077338729.1

27. Acyl-(acyl carrier protein):phosphate acyltransferase (C14:1) (ACPPAT141)
   H+ + Phosphate + Cis-tetradec-7-enoyl-[acyl-carrier protein] (n-C14:1) => Acyl carrier protein + Tetradecanoyl-phosphate (n-C14:1)  (cytosol)
   Genes: WP_076417854.1 and WP_077342838.1

28. Acyl-phosphate:glycerol-3-phosphate acyltransferase (C14:1) (APG3PAT141)
   Glycerol 3-phosphate + Tetradecanoyl-phosphate (n-C14:1) => 1-tetradec-7-enoyl-sn-glycerol 3-phosphate + H+ + Phosphate  (cytosol)
   Genes: WP_077341317.1

29. 1-tetradec-7-enoyl-sn-glycerol 3-phosphate O-acyltransferase (n-C14:1) (AGPAT141), EC 2.3.1.51
   1-tetradec-7-enoyl-sn-glycerol 3-phosphate + Cis-tetradec-7-enoyl-[acyl-carrier protein] (n-C14:1) => Acyl carrier protein + 1,2-ditetradec-7-enoyl-sn-glycerol 3-phosphate  (cytosol)
   Genes: WP_077341390.1

30. CDP-diacylglycerol synthetase (n-C14:1) (DASYN141), EC 2.7.7.41
   CTP + H+ + 1,2-ditetradec-7-enoyl-sn-glycerol 3-phosphate => CDP-1,2-ditetradec-7-enoylglycerol + Diphosphate  (cytosol)
   Genes: WP_077337973.1

31. Phosphatidylglycerol synthase (n-C14:1) (PGSA141)
   CDP-1,2-ditetradec-7-enoylglycerol + Glycerol 3-phosphate => CMP + H+ + Phosphatidylglycerophosphate (ditetradec-7-enoyl, n-C14:1)  (cytosol)
   Genes: WP_077342065.1

32. Phosphatidylglycerol phosphate phosphatase (n-C14:1) (PGPP141)
   H2O + Phosphatidylglycerophosphate (ditetradec-7-enoyl, n-C14:1) => Phosphatidylglycerol (ditetradec-7-enoyl, n-C14:1) + Phosphate  (cytosol)
   Genes: WP_077339426.1

33. Phosphatidylserine syntase (n-C14:1) (PSSA141)
   CDP-1,2-ditetradec-7-enoylglycerol + L-Serine => CMP + H+ + Phosphatidylserine (ditetradec-7-enoyl, n-C14:1)  (cytosol)
   Genes: WP_077343399.1

34. Phosphatidylserine decarboxylase (n-C14:1) (PSD141)
   H+ + Phosphatidylserine (ditetradec-7-enoyl, n-C14:1) => CO2 + Phosphatidylethanolamine (ditetradec-7-enoyl, n-C14:1)  (cytosol)
   Genes: WP_077338919.1

35. Phosphatidate phosphatase (n-C14:1) (PAPA141)
   H2O + 1,2-ditetradec-7-enoyl-sn-glycerol 3-phosphate => 1,2-Diacyl-sn-glycerol (ditetradec-7-enoyl, n-C14:1) + Phosphate  (cytosol)

36. Diacylglycerol kinase (n-C14:1) (DAGK141)
   1,2-Diacyl-sn-glycerol (ditetradec-7-enoyl, n-C14:1) + ATP => ADP + H+ + 1,2-ditetradec-7-enoyl-sn-glycerol 3-phosphate  (cytosol)
   Genes: WP_077340885.1

37. Acylphosphatase (C14:1) (APH141)
   H2O + Tetradecanoyl-phosphate (n-C14:1) => 2 H+ + Phosphate + Tetradecenoate (n-C14:1)  (cytosol)
   Genes: WP_077341884.1

38. 2-acyl-glycerophospho-ethanolamine acyltransferase (n-C14:1) (2AGPEAT141)
   2-Acyl-sn-glycero-3-phosphoethanolamine (n-C14:1) + ATP + Tetradecenoate (n-C14:1) => AMP + Phosphatidylethanolamine (ditetradec-7-enoyl, n-C14:1) + Diphosphate  (cytosol)
   Genes: WP_077338729.1

39. 2-acyl-glycerophospho-glycerol acyltransferase (n-C14:1) (2AGPGAT141)
   2-Acyl-sn-glycero-3-phosphoglycerol (n-C14:1) + ATP + Tetradecenoate (n-C14:1) => AMP + Phosphatidylglycerol (ditetradec-7-enoyl, n-C14:1) + Diphosphate  (cytosol)
   Genes: WP_077338729.1

40. Acyl-(acyl carrier protein):phosphate acyltransferase (C16:0) (ACPPAT160)
   H+ + Palmitoyl-ACP (n-C16:0ACP) + Phosphate => Acyl carrier protein + Hexadecanoyl-phosphate (n-C16:0)  (cytosol)
   Genes: WP_076417854.1 and WP_077342838.1

41. Acyl-phosphate:glycerol-3-phosphate acyltransferase (C16:0) (APG3PAT160)
   Glycerol 3-phosphate + Hexadecanoyl-phosphate (n-C16:0) => 1-hexadecanoyl-sn-glycerol 3-phosphate + H+ + Phosphate  (cytosol)
   Genes: WP_077341317.1

42. 1-hexadecanoyl-sn-glycerol 3-phosphate O-acyltransferase (n-C16:0) (AGPAT160), EC 2.3.1.51
   1-hexadecanoyl-sn-glycerol 3-phosphate + Palmitoyl-ACP (n-C16:0ACP) => Acyl carrier protein + 1,2-dihexadecanoyl-sn-glycerol 3-phosphate  (cytosol)
   Genes: WP_077338731.1 or WP_077341390.1

43. CDP-diacylglycerol synthetase (n-C16:0) (DASYN160), EC 2.7.7.41
   CTP + H+ + 1,2-dihexadecanoyl-sn-glycerol 3-phosphate => CDP-1,2-dihexadecanoylglycerol + Diphosphate  (cytosol)
   Genes: WP_077337973.1

44. CDPPT160
   CDP-1,2-dihexadecanoylglycerol + Myo-Inositol => CMP + H+ + Phosphatidyl 1D myo inositol  (cytosol)

45. Phosphatidylglycerol synthase (n-C16:0) (PGSA160), EC 2.7.8.5
   CDP-1,2-dihexadecanoylglycerol + Glycerol 3-phosphate => CMP + H+ + Phosphatidylglycerophosphate (dihexadecanoyl, n-C16:0)  (cytosol)
   Genes: WP_077342065.1

46. Phosphatidylglycerol phosphate phosphatase (n-C16:0) (PGPP160), EC 3.1.3.27
   H2O + Phosphatidylglycerophosphate (dihexadecanoyl, n-C16:0) => Phosphatidylglycerol (dihexadecanoyl, n-C16:0) + Phosphate  (cytosol)
   Genes: WP_077339426.1

47. Phosphatidylserine syntase (n-C16:0) (PSSA160), EC 2.7.8.8
   CDP-1,2-dihexadecanoylglycerol + L-Serine => CMP + H+ + Phosphatidylserine (dihexadecanoyl, n-C16:0)  (cytosol)
   Genes: WP_077341222.1 or WP_077343399.1

48. Phosphatidylserine decarboxylase (n-C16:0) (PSD160), EC 4.1.1.65
   H+ + Phosphatidylserine (dihexadecanoyl, n-C16:0) => CO2 + Phosphatidylethanolamine (dihexadecanoyl, n-C16:0)  (cytosol)
   Genes: WP_077337844.1 or WP_077338919.1

49. Acylphosphatase (C16:0) (APH160)
   H2O + Hexadecanoyl-phosphate (n-C16:0) => 2 H+ + Hexadecanoate (n-C16:0) + Phosphate  (cytosol)
   Genes: WP_077341884.1

50. 2-acyl-glycerophospho-ethanolamine acyltransferase (n-C16:0) (2AGPEAT160), EC 2.3.1.40
   2-Acyl-sn-glycero-3-phosphoethanolamine (n-C16:0) + ATP + Hexadecanoate (n-C16:0) => AMP + Phosphatidylethanolamine (dihexadecanoyl, n-C16:0) + Diphosphate  (cytosol)
   Genes: WP_077338729.1

51. 2-acyl-glycerophospho-glycerol acyltransferase (n-C16:0) (2AGPGAT160)
   2-Acyl-sn-glycero-3-phosphoglycerol (n-C16:0) + ATP + Hexadecanoate (n-C16:0) => AMP + Phosphatidylglycerol (dihexadecanoyl, n-C16:0) + Diphosphate  (cytosol)
   Genes: WP_077338729.1

52. Acyl-(acyl carrier protein):phosphate acyltransferase (C16:1) (ACPPAT161)
   H+ + Cis-hexadec-9-enoyl-[acyl-carrier protein] (n-C16:1) + Phosphate => Acyl carrier protein + Hexadecanoyl-phosphate (n-C16:1)  (cytosol)
   Genes: WP_076417854.1 and WP_077342838.1

53. Acyl-phosphate:glycerol-3-phosphate acyltransferase (C16:1) (APG3PAT161)
   Glycerol 3-phosphate + Hexadecanoyl-phosphate (n-C16:1) => 1-hexadec-9-enoyl-sn-glycerol 3-phosphate + H+ + Phosphate  (cytosol)
   Genes: WP_077341317.1

54. 1-hexadec-7-enoyl-sn-glycerol 3-phosphate O-acyltransferase (n-C16:1) (AGPAT161), EC 2.3.1.51
   1-hexadec-9-enoyl-sn-glycerol 3-phosphate + Cis-hexadec-9-enoyl-[acyl-carrier protein] (n-C16:1) => Acyl carrier protein + 1,2-dihexadec-9-enoyl-sn-glycerol 3-phosphate  (cytosol)
   Genes: WP_077341390.1

55. CDP-diacylglycerol synthetase (n-C16:1) (DASYN161), EC 2.7.7.41
   CTP + H+ + 1,2-dihexadec-9-enoyl-sn-glycerol 3-phosphate => CDP-1,2-dihexadec-9-enoylglycerol + Diphosphate  (cytosol)
   Genes: WP_077337973.1

56. Phosphatidylglycerol synthase (n-C16:1) (PGSA161), EC 2.7.8.5
   CDP-1,2-dihexadec-9-enoylglycerol + Glycerol 3-phosphate => CMP + H+ + Phosphatidylglycerophosphate (dihexadec-9-enoyl, n-C16:1)  (cytosol)
   Genes: WP_077342065.1

57. Phosphatidylglycerol phosphate phosphatase (n-C16:1) (PGPP161), EC 3.1.3.27
   H2O + Phosphatidylglycerophosphate (dihexadec-9-enoyl, n-C16:1) => Phosphatidylglycerol (dihexadec-9-enoyl, n-C16:1) + Phosphate  (cytosol)
   Genes: WP_077339426.1

58. Phosphatidylserine syntase (n-C16:1) (PSSA161), EC 2.7.8.8
   CDP-1,2-dihexadec-9-enoylglycerol + L-Serine => CMP + H+ + Phosphatidylserine (dihexadec-9-enoyl, n-C16:1)  (cytosol)
   Genes: WP_077341222.1 or WP_077343399.1

59. Phosphatidylserine decarboxylase (n-C16:1) (PSD161), EC 4.1.1.65
   H+ + Phosphatidylserine (dihexadec-9-enoyl, n-C16:1) => CO2 + Phosphatidylethanolamine (dihexadec-9enoyl, n-C16:1)  (cytosol)
   Genes: WP_077337844.1 or WP_077338919.1

60. Acylphosphatase (C16:1) (APH161)
   H2O + Hexadecanoyl-phosphate (n-C16:1) => 2 H+ + Hexadecenoate (n-C16:1) + Phosphate  (cytosol)
   Genes: WP_077341884.1

61. 2-acyl-glycerophospho-ethanolamine acyltransferase (n-C16:1) (2AGPEAT161)
   2-Acyl-sn-glycero-3-phosphoethanolamine (n-C16:1) + ATP + Hexadecenoate (n-C16:1) => AMP + Phosphatidylethanolamine (dihexadec-9enoyl, n-C16:1) + Diphosphate  (cytosol)
   Genes: WP_077338729.1

62. 2-acyl-glycerophospho-glycerol acyltransferase (n-C16:1) (2AGPGAT161)
   2-Acyl-sn-glycero-3-phosphoglycerol (n-C16:1) + ATP + Hexadecenoate (n-C16:1) => AMP + Phosphatidylglycerol (dihexadec-9-enoyl, n-C16:1) + Diphosphate  (cytosol)
   Genes: WP_077338729.1

63. Acyl-(acyl carrier protein):phosphate acyltransferase (C18:0) (ACPPAT180)
   H+ + Octadecanoyl-ACP (n-C18:0ACP) + Phosphate => Acyl carrier protein + Octadecanoyl-phosphate (n-C18:0)  (cytosol)
   Genes: WP_076417854.1 and WP_077342838.1

64. Acyl-phosphate:glycerol-3-phosphate acyltransferase (C18:0) (APG3PAT180)
   Glycerol 3-phosphate + Octadecanoyl-phosphate (n-C18:0) => 1-octadecanoyl-sn-glycerol 3-phosphate + H+ + Phosphate  (cytosol)
   Genes: WP_077341317.1

65. 1-octadecanoyl-sn-glycerol 3-phosphate O-acyltransferase (n-C18:0) (AGPAT180), EC 2.3.1.51
   1-octadecanoyl-sn-glycerol 3-phosphate + Octadecanoyl-ACP (n-C18:0ACP) => Acyl carrier protein + 1,2-dioctadecanoyl-sn-glycerol 3-phosphate  (cytosol)
   Genes: WP_077341390.1

66. CDP-diacylglycerol synthetase (n-C18:0) (DASYN180), EC 2.7.7.41
   CTP + H+ + 1,2-dioctadecanoyl-sn-glycerol 3-phosphate => CDP-1,2-dioctadecanoylglycerol + Diphosphate  (cytosol)
   Genes: WP_077337973.1

67. Phosphatidylglycerol synthase (n-C18:0) (PGSA180), EC 2.7.8.5
   CDP-1,2-dioctadecanoylglycerol + Glycerol 3-phosphate => CMP + H+ + Phosphatidylglycerophosphate (dioctadecanoyl, n-C18:0)  (cytosol)
   Genes: WP_077342065.1

68. Phosphatidylglycerol phosphate phosphatase (n-C18:0) (PGPP180), EC 3.1.3.27
   H2O + Phosphatidylglycerophosphate (dioctadecanoyl, n-C18:0) => Phosphatidylglycerol (dioctadecanoyl, n-C18:0) + Phosphate  (cytosol)
   Genes: WP_077339426.1

69. Phosphatidylserine syntase (n-C18:0) (PSSA180), EC 2.7.8.8
   CDP-1,2-dioctadecanoylglycerol + L-Serine => CMP + H+ + Phosphatidylserine (dioctadecanoyl, n-C18:0)  (cytosol)
   Genes: WP_077341222.1 or WP_077343399.1

70. Phosphatidylserine decarboxylase (n-C18:0) (PSD180), EC 4.1.1.65
   H+ + Phosphatidylserine (dioctadecanoyl, n-C18:0) => CO2 + Phosphatidylethanolamine (dioctadecanoyl, n-C18:0)  (cytosol)
   Genes: WP_077337844.1 or WP_077338919.1

71. Phosphatidate phosphatase (n-C18:0) (PAPA180)
   H2O + 1,2-dioctadecanoyl-sn-glycerol 3-phosphate => 1,2-Diacyl-sn-glycerol (dioctadecanoyl, n-C18:0) + Phosphate  (cytosol)

72. Diacylglycerol kinase (n-C18:0) (DAGK180)
   1,2-Diacyl-sn-glycerol (dioctadecanoyl, n-C18:0) + ATP => ADP + H+ + 1,2-dioctadecanoyl-sn-glycerol 3-phosphate  (cytosol)
   Genes: WP_077340885.1

73. Acylphosphatase (C18:0) (APH180)
   H2O + Octadecanoyl-phosphate (n-C18:0) => 2 H+ + Octadecanoate (n-C18:0) + Phosphate  (cytosol)
   Genes: WP_077341884.1

74. 2-acyl-glycerophospho-ethanolamine acyltransferase (n-C18:0) (2AGPEAT180), EC 2.3.1.40
   2-Acyl-sn-glycero-3-phosphoethanolamine (n-C18:0) + ATP + Octadecanoate (n-C18:0) => AMP + Phosphatidylethanolamine (dioctadecanoyl, n-C18:0) + Diphosphate  (cytosol)
   Genes: WP_077338729.1

75. 2-acyl-glycerophospho-glycerol acyltransferase (n-C18:0) (2AGPGAT180)
   2-Acyl-sn-glycero-3-phosphoglycerol (n-C18:0) + ATP + Octadecanoate (n-C18:0) => AMP + Phosphatidylglycerol (dioctadecanoyl, n-C18:0) + Diphosphate  (cytosol)
   Genes: WP_077338729.1

76. Acyl-(acyl carrier protein):phosphate acyltransferase (C18:1) (ACPPAT181)
   H+ + Cis-octadec-11-enoyl-[acyl-carrier protein] (n-C18:1) + Phosphate => Acyl carrier protein + Octadecanoyl-phosphate (n-C18:1)  (cytosol)
   Genes: WP_076417854.1 and WP_077342838.1

77. Acyl-phosphate:glycerol-3-phosphate acyltransferase (C18:1) (APG3PAT181)
   Glycerol 3-phosphate + Octadecanoyl-phosphate (n-C18:1) => 1-octadec-11-enoyl-sn-glycerol 3-phosphate + H+ + Phosphate  (cytosol)
   Genes: WP_077341317.1

78. 1-octadec-7-enoyl-sn-glycerol 3-phosphate O-acyltransferase (n-C18:1) (AGPAT181), EC 2.3.1.51
   1-octadec-11-enoyl-sn-glycerol 3-phosphate + Cis-octadec-11-enoyl-[acyl-carrier protein] (n-C18:1) => Acyl carrier protein + 1,2-dioctadec-11-enoyl-sn-glycerol 3-phosphate  (cytosol)
   Genes: WP_077341390.1

79. CDP-diacylglycerol synthetase (n-C18:1) (DASYN181), EC 2.7.7.41
   CTP + H+ + 1,2-dioctadec-11-enoyl-sn-glycerol 3-phosphate => CDP-1,2-dioctadec-11-enoylglycerol + Diphosphate  (cytosol)
   Genes: WP_077337973.1

80. Phosphatidylglycerol synthase (n-C18:1) (PGSA181), EC 2.7.8.5
   CDP-1,2-dioctadec-11-enoylglycerol + Glycerol 3-phosphate => CMP + H+ + Phosphatidylglycerophosphate (dioctadec-11-enoyl, n-C18:1)  (cytosol)
   Genes: WP_077342065.1

81. Phosphatidylglycerol phosphate phosphatase (n-C18:1) (PGPP181), EC 3.1.3.27
   H2O + Phosphatidylglycerophosphate (dioctadec-11-enoyl, n-C18:1) => Phosphatidylglycerol (dioctadec-11-enoyl, n-C18:1) + Phosphate  (cytosol)
   Genes: WP_077339426.1

82. Phosphatidylserine syntase (n-C18:1) (PSSA181), EC 2.7.8.8
   CDP-1,2-dioctadec-11-enoylglycerol + L-Serine => CMP + H+ + Phosphatidylserine (dioctadec-11-enoyl, n-C18:1)  (cytosol)
   Genes: WP_077341222.1 or WP_077343399.1

83. Phosphatidylserine decarboxylase (n-C18:1) (PSD181), EC 4.1.1.65
   H+ + Phosphatidylserine (dioctadec-11-enoyl, n-C18:1) => CO2 + Phosphatidylethanolamine (dioctadec-11-enoyl, n-C18:1)  (cytosol)
   Genes: WP_077337844.1 or WP_077338919.1

84. Acylphosphatase (C18:1) (APH181)
   H2O + Octadecanoyl-phosphate (n-C18:1) => 2 H+ + Octadecenoate (n-C18:1) + Phosphate  (cytosol)
   Genes: WP_077341884.1

85. 2-acyl-glycerophospho-ethanolamine acyltransferase (n-C18:1) (2AGPEAT181)
   2-Acyl-sn-glycero-3-phosphoethanolamine (n-C18:1) + ATP + Octadecenoate (n-C18:1) => AMP + Phosphatidylethanolamine (dioctadec-11-enoyl, n-C18:1) + Diphosphate  (cytosol)
   Genes: WP_077338729.1

86. 2-acyl-glycerophospho-glycerol acyltransferase (n-C18:1) (2AGPGAT181)
   2-Acyl-sn-glycero-3-phosphoglycerol (n-C18:1) + ATP + Octadecenoate (n-C18:1) => AMP + Phosphatidylglycerol (dioctadec-11-enoyl, n-C18:1) + Diphosphate  (cytosol)
   Genes: WP_077338729.1

87. Diacylglycerol kinase (n-C16:0) (DAGK160), EC 2.7.1.107
   1,2-Diacyl-sn-glycerol (dihexadecanoyl, n-C16:0) + ATP => ADP + H+ + 1,2-dihexadecanoyl-sn-glycerol 3-phosphate  (cytosol)
   Genes: WP_077340885.1

88. Lysophospholipase L2 (2-acylglycerophosphotidate, n-C12:0) (LPLIPAL2A120), EC 3.1.1.5
   2-dodecanoyl-sn-glycerol 3-phosphate + H2O => Dodecanoate (n-C12:0) + Glycerol 3-phosphate + 2 H+  (cytosol)
   Genes: WP_077338924.1

89. Glycerol-3-phosphate acyltransferase (C12:0) (G3PAT120), EC 2.3.1.15
   Dodecanoyl-ACP (n-C12:0ACP) + Glycerol 3-phosphate => 1-dodecanoyl-sn-glycerol 3-phosphate + Acyl carrier protein  (cytosol)
   Genes: WP_077339837.1 or (WP_076417854.1 and WP_077339837.1)

90. Glycerol-3-phosphate acyltransferase (C14:0) (G3PAT140), EC 2.3.1.15
   Glycerol 3-phosphate + Myristoyl-ACP (n-C14:0ACP) => 1-tetradecanoyl-sn-glycerol 3-phosphate + Acyl carrier protein  (cytosol)
   Genes: WP_077339837.1 or (WP_076417854.1 and WP_077339837.1)

91. Glycerol-3-phosphate acyltransferase (C14:1) (G3PAT141), EC 2.3.1.15
   Glycerol 3-phosphate + Cis-tetradec-7-enoyl-[acyl-carrier protein] (n-C14:1) => 1-tetradec-7-enoyl-sn-glycerol 3-phosphate + Acyl carrier protein  (cytosol)
   Genes: WP_077339837.1 or (WP_076417854.1 and WP_077339837.1)

92. Glycerol-3-phosphate acyltransferase (C16:0) (G3PAT160), EC 2.3.1.15
   Glycerol 3-phosphate + Palmitoyl-ACP (n-C16:0ACP) => 1-hexadecanoyl-sn-glycerol 3-phosphate + Acyl carrier protein  (cytosol)
   Genes: WP_077339837.1 or (WP_076417854.1 and WP_077339837.1)

93. Glycerol-3-phosphate acyltransferase (C16:1) (G3PAT161), EC 2.3.1.15
   Glycerol 3-phosphate + Cis-hexadec-9-enoyl-[acyl-carrier protein] (n-C16:1) => 1-hexadec-9-enoyl-sn-glycerol 3-phosphate + Acyl carrier protein  (cytosol)
   Genes: WP_077339837.1 or (WP_076417854.1 and WP_077339837.1)

94. Glycerol-3-phosphate acyltransferase (C18:0) (G3PAT180), EC 2.3.1.15
   Glycerol 3-phosphate + Octadecanoyl-ACP (n-C18:0ACP) => 1-octadecanoyl-sn-glycerol 3-phosphate + Acyl carrier protein  (cytosol)
   Genes: WP_077339837.1 or (WP_076417854.1 and WP_077339837.1)

95. Glycerol-3-phosphate acyltransferase (C18:1) (G3PAT181), EC 2.3.1.15
   Glycerol 3-phosphate + Cis-octadec-11-enoyl-[acyl-carrier protein] (n-C18:1) => 1-octadec-11-enoyl-sn-glycerol 3-phosphate + Acyl carrier protein  (cytosol)
   Genes: WP_077339837.1 or (WP_076417854.1 and WP_077339837.1)

96. Glycerol-3-phosphate dehydrogenase (NAD) (G3PD1), EC 1.1.1.94
   Glycerol 3-phosphate + Nicotinamide adenine dinucleotide <=> Dihydroxyacetone phosphate + H+ + Nicotinamide adenine dinucleotide - reduced  (cytosol)
   Genes: WP_077338969.1

97. Glycerol-3-phosphate dehydrogenase (NADP) (G3PD2_1), EC 1.1.1.94
   Dihydroxyacetone phosphate + H+ + Nicotinamide adenine dinucleotide phosphate - reduced => Glycerol 3-phosphate + Nicotinamide adenine dinucleotide phosphate  (cytosol)
   Genes: WP_077338926.1

98. Lysophospholipase L2 (2-acylglycerophosphotidate, n-C14:0) (LPLIPAL2A140), EC 3.1.1.5
   2-tetradecanoyl-sn-glycerol 3-phosphate + H2O => Glycerol 3-phosphate + 2 H+ + Tetradecanoate (n-C14:0)  (cytosol)
   Genes: WP_077338924.1

99. Lysophospholipase L2 (2-acylglycerophosphotidate, n-C14:1) (LPLIPAL2A141), EC 3.1.1.5
   2-tetradec-7-enoyl-sn-glycerol 3-phosphate + H2O => Glycerol 3-phosphate + 2 H+ + Tetradecenoate (n-C14:1)  (cytosol)
   Genes: WP_077338924.1

100. Lysophospholipase L2 (2-acylglycerophosphotidate, n-C16:0) (LPLIPAL2A160), EC 3.1.1.5
   2-hexadecanoyl-sn-glycerol 3-phosphate + H2O => Glycerol 3-phosphate + 2 H+ + Hexadecanoate (n-C16:0)  (cytosol)
   Genes: WP_077338924.1

101. Lysophospholipase L2 (2-acylglycerophosphotidate, n-C16:1) (LPLIPAL2A161)
   2-hexadec-9-enoyl-sn-glycerol 3-phosphate + H2O => Glycerol 3-phosphate + 2 H+ + Hexadecenoate (n-C16:1)  (cytosol)
   Genes: WP_077338924.1

102. Lysophospholipase L2 (2-acylglycerophosphotidate, n-C18:0) (LPLIPAL2A180), EC 3.1.1.5
   2-octadecanoyl-sn-glycerol 3-phosphate + H2O => Glycerol 3-phosphate + 2 H+ + Octadecanoate (n-C18:0)  (cytosol)
   Genes: WP_077338924.1

103. Lysophospholipase L2 (2-acylglycerophosphotidate, n-C18:1) (LPLIPAL2A181)
   2-octadec-11-enoyl-sn-glycerol 3-phosphate + H2O => Glycerol 3-phosphate + 2 H+ + Octadecenoate (n-C18:1)  (cytosol)
   Genes: WP_077338924.1

104. Lysophospholipase L2 (2-acylglycerophosphoethanolamine, n-C12:0) (LPLIPAL2E120)
   2-Acyl-sn-glycero-3-phosphoethanolamine (n-C12:0) + H2O => Dodecanoate (n-C12:0) + Sn-Glycero-3-phosphoethanolamine + H+  (cytosol)
   Genes: WP_077338924.1

105. Glycerophosphodiester phosphodiesterase (Glycerophosphoethanolamine) (GPDDA2), EC 3.1.4.46
   Sn-Glycero-3-phosphoethanolamine + H2O => Ethanolamine + Glycerol 3-phosphate + H+  (cytosol)
   Genes: WP_077337825.1 or WP_089024911.1